Pathway: Nitrogen metabolism - Mesorhizobium loti NZP2037
KEGG pathway mln00910
Organism: Mesorhizobium loti NZP2037 (Prokaryotes > Bacteria > Alphaproteobacteria > Mesorhizobium)
Genes are placed on KEGG's reference pathway by orthology. The organism may not use every step.
Class: Metabolism > Energy metabolism

[Assimilatory nitrate reduction, nitrate => ammonia (module M00531, complete in this genome)]
1) Nitrate <=> Nitrite. Nitrite + Acceptor + H2O <=> Nitrate + Reduced acceptor (R00798, EC 1.7.99.-). Catalysed by assimilatory nitrate reductase catalytic subunit: A9174_10395.
2) Nitrite => Ammonia. Ammonia + 3 NAD+ + 2 H2O <=> Nitrite + 3 NADH + 3 H+ (R00787, EC 1.7.1.4). Catalysed by nitrite reductase [NAD(P)H] small subunit: A9174_10400; nitrite reductase [NAD(P)H] large subunit: A9174_10405. Alternatively: Ammonia + 3 NADP+ + 2 H2O <=> Nitrite + 3 NADPH + 3 H+ (R00789, EC 1.7.1.4). Catalysed by nitrite reductase [NAD(P)H] small subunit: A9174_10400; nitrite reductase [NAD(P)H] large subunit: A9174_10405.

[Denitrification, nitrate => nitrogen (module M00529, partly present)]
1) Nitrate <=> Nitrite. Reaction R00798 (A9174_10395), as in step 1 of module M00531.
2) Nitrite => Nitric oxide. Nitric oxide + H2O + Ferricytochrome c <=> Nitrite + Ferrocytochrome c + H+ (R00783, EC 1.7.2.1). Catalysed by nitrite reductase (NO-forming): A9174_15895. Alternatively: Nitric oxide + H2O + Oxidized azurin <=> Nitrite + Reduced azurin + H+ (R00785, EC 1.7.2.1). Catalysed by nitrite reductase (NO-forming): A9174_15895.
3) Nitric oxide => Nitrous oxide. Reaction R00294. No gene is listed for this step.
4) Nitrous oxide => Nitrogen. Nitrogen + 2 Ferricytochrome c + H2O <=> Nitrous oxide + 2 Ferrocytochrome c + 2 H+ (R02804, EC 1.7.2.4). Catalysed by nitrous-oxide reductase: A9174_34285.

[Further reactions]
  Nitrogen => Ammonia. 16 ATP + Nitrogen + 8 Reduced ferredoxin + 8 H+ + 16 H2O <=> 16 Orthophosphate + 16 ADP + 8 Oxidized ferredoxin + 2 Ammonia + Hydrogen (R05185, EC 1.18.6.1). Catalysed by nitrogenase molybdenum-iron protein alpha chain: A9174_32465; nitrogenase iron protein NifH: A9174_32470; nitrogenase molybdenum-iron protein beta chain: A9174_32460.
  Carbamoyl phosphate => Carbamate. ATP + Carbamate <=> ADP + Carbamoyl phosphate (R01395, EC 2.7.2.2). Catalysed by carbamate kinase: A9174_15015.
  Ammonia => L-Glutamine. ATP + L-Glutamate + Ammonia <=> ADP + Orthophosphate + L-Glutamine (R00253, EC 6.3.1.2). Catalysed by glutamine synthetase: A9174_01750, A9174_05485, A9174_09555, A9174_13015, A9174_23440, A9174_23450, A9174_29115, A9174_29375, A9174_34735.
  L-Glutamate <=> Ammonia. L-Glutamate + NAD+ + H2O <=> 2-Oxoglutarate + Ammonia + NADH + H+ (R00243, EC 1.4.1.2). Catalysed by glutamate dehydrogenase: A9174_05755.
  L-Glutamate <=> Ammonia. L-Glutamate + NADP+ + H2O <=> 2-Oxoglutarate + Ammonia + NADPH + H+ (R00248, EC 1.4.1.13). Catalysed by glutamate synthase (NADPH) large chain: A9174_09725; glutamate synthase (NADPH) small chain: gltD (A9174_09730).
  L-Glutamine => L-Glutamate. 2 L-Glutamate + NADP+ <=> L-Glutamine + 2-Oxoglutarate + NADPH + H+ (R00114, EC 1.4.1.13). Catalysed by glutamate synthase (NADPH) large chain: A9174_09725; glutamate synthase (NADPH) small chain: gltD.
  CO2 => HCO3-. HCO3- + H+ <=> CO2 + H2O (R10092, EC 4.2.1.1). Catalysed by carbonic anhydrase: A9174_05655; carbonic anhydrase: A9174_30770; carbonic anhydrase: A9174_24085.

[Other genes on the map]
  A9174_10410: MFS transporter [K02575]

[Modules complete in this genome]
  Assimilatory nitrate reduction, nitrate => ammonia (M00531)
  Nitrogen fixation, nitrogen => ammonia (M00175)
